Histidine metabolism - Immundisolibacter cernigliae
KEGG pathway gbi00340
Organism: Immundisolibacter cernigliae (Prokaryotes > Bacteria > other Gammaproteobacteria > Immundisolibacter)
The steps and any description are KEGG's general ones. This genome's genes are matched to them by orthology.
Class: Metabolism > Amino acid metabolism

Histidine biosynthesis, PRPP => histidine (module M00026, complete in this genome):
Step 1: 5-Phospho-alpha-D-ribose 1-diphosphate <=> 1-(5-Phospho-D-ribosyl)-ATP. 1-(5-Phospho-D-ribosyl)-ATP + Diphosphate <=> ATP + 5-Phospho-alpha-D-ribose 1-diphosphate (R01071, EC 2.4.2.17). Catalysed by ATP phosphoribosyltransferase: hisG (PG2T_04390); ATP phosphoribosyltransferase regulatory subunit: PG2T_07610.
Step 2: 1-(5-Phospho-D-ribosyl)-ATP => Phosphoribosyl-AMP. 1-(5-Phospho-D-ribosyl)-ATP + H2O <=> Phosphoribosyl-AMP + Diphosphate (R04035, EC 3.6.1.31). Catalysed by phosphoribosyl-ATP pyrophosphohydrolase: PG2T_04350.
Step 3: Phosphoribosyl-AMP => 5-(5-Phospho-D-ribosylaminoformimino)-1-(5-phosphoribosyl)-imidazole-4-carboxamide. Phosphoribosyl-AMP + H2O <=> 5-(5-Phospho-D-ribosylaminoformimino)-1-(5-phosphoribosyl)-imidazole-4-carboxamide (R04037, EC 3.5.4.19). Catalysed by phosphoribosyl-AMP cyclohydrolase: hisI (PG2T_04355).
Step 4: 5-(5-Phospho-D-ribosylaminoformimino)-1-(5-phosphoribosyl)-imidazole-4-carboxamide <=> N-(5'-Phospho-D-1'-ribulosylformimino)-5-amino-1-(5''-phospho-D-ribosyl)-4-imidazolecarboxamide (R04640, EC 5.3.1.16). Catalysed by phosphoribosylformimino-5-aminoimidazole carboxamide ribotide isomerase: PG2T_04365.
Step 5: N-(5'-Phospho-D-1'-ribulosylformimino)-5-amino-1-(5''-phospho-D-ribosyl)-4-imidazolecarboxamide => D-erythro-1-(Imidazol-4-yl)glycerol 3-phosphate. N-(5'-Phospho-D-1'-ribulosylformimino)-5-amino-1-(5''-phospho-D-ribosyl)-4-imidazolecarboxamide + L-Glutamine <=> D-erythro-1-(Imidazol-4-yl)glycerol 3-phosphate + 1-(5'-Phosphoribosyl)-5-amino-4-imidazolecarboxamide + L-Glutamate (R04558, EC 4.3.2.10). Catalysed by imidazole glycerol-phosphate synthase subunit HisF: PG2T_04360; imidazole glycerol-phosphate synthase subunit HisH: hisH (PG2T_04370).
Step 6: D-erythro-1-(Imidazol-4-yl)glycerol 3-phosphate => 3-(Imidazol-4-yl)-2-oxopropyl phosphate. D-erythro-1-(Imidazol-4-yl)glycerol 3-phosphate <=> 3-(Imidazol-4-yl)-2-oxopropyl phosphate + H2O (R03457, EC 4.2.1.19). Catalysed by imidazoleglycerol-phosphate dehydratase: PG2T_04375.
Step 7: 3-(Imidazol-4-yl)-2-oxopropyl phosphate <=> L-Histidinol phosphate. L-Histidinol phosphate + 2-Oxoglutarate <=> 3-(Imidazol-4-yl)-2-oxopropyl phosphate + L-Glutamate (R03243, EC 2.6.1.9). Catalysed by histidinol-phosphate aminotransferase: PG2T_04380, PG2T_12940.
Step 8: L-Histidinol phosphate => L-Histidinol. L-Histidinol phosphate + H2O <=> L-Histidinol + Orthophosphate (R03013, EC 3.1.3.15). Catalysed by histidinol-phosphatase: PG2T_14715.
Step 9: L-Histidinol => L-Histidinal. L-Histidinol + NAD+ <=> L-Histidinal + NADH + H+ (R03012, EC 1.1.1.23). Catalysed by histidinol dehydrogenase: PG2T_04385.
Step 10: L-Histidinal => L-Histidine. L-Histidinal + H2O + NAD+ <=> L-Histidine + NADH + H+ (R01163, EC 1.1.1.23). Catalysed by histidinol dehydrogenase: PG2T_04385.

Further reactions:
L-Glutamate + L-Cysteine => gamma-L-Glutamyl-L-cysteine. ATP + L-Glutamate + L-Cysteine <=> ADP + Orthophosphate + gamma-L-Glutamyl-L-cysteine (R00894, EC 6.3.2.2). Catalysed by glutamate---cysteine ligase: PG2T_08920.
L-Histidine => Hercynine. L-Histidine + 3 S-Adenosyl-L-methionine + H+ <=> Hercynine + 3 S-Adenosyl-L-homocysteine (R01169, EC 2.1.1.44). Catalysed by L-histidine Nalpha-methyltransferase: PG2T_13065.
Imidazole-4-acetaldehyde => Imidazole-4-acetate. Imidazole-4-acetaldehyde + NAD+ + H2O <=> Imidazole-4-acetate + NADH + H+ (R04065, EC 1.2.1.3). Catalysed by aldehyde dehydrogenase (NAD+): PG2T_01975, PG2T_12605.

Modules complete in this genome:
Histidine biosynthesis, PRPP => histidine (M00026)
